Organism: Polaribacter butkevichii. Proteins placed by automatic annotation (unreviewed entries).

Sub-pathway: (S)-3-hydroxy-3-methylglutaryl-CoA from (R)-mevalonate
Step 1 of 1: hydroxymethylglutaryl-CoA reductase (EC 1.1.1.88). Genes: BTO14_14800 (A0A2P6C8N7)
  (R)-mevalonate + 2 NAD(+) + CoA = (3S)-3-hydroxy-3-methylglutaryl-CoA + 2 NADH + 2 H(+) [RHEA:14833]

Pathway: (R)-mevalonate degradation (metabolic intermediate metabolism) in Polaribacter butkevichii.
